Regulon: AT3G24120 targets
Species: Arabidopsis thaliana
Database: PlantRegMap
Family: G2-like
Product: Homeodomain-like superfamily protein
Method: promoter motif matches that lie in conserved elements or pass the FunTFBS conservation filter

Targets with a functional binding site (FunTFBS) (12):
PDLP2, AT2G34270, AT5G63390, GTR1, AT3G13480, TPX2, PHT3;1, IDA, AT2G17975, AT5G14050, NRPB9B, AT5G41800

Targets with a motif in a conserved element (184):
AT4G03000, NHX6, AT5G65685, AT1G13920, AT5G11620, VAMP727, AT4G05070, SQS2, AT3G49744, UBQ9, AT4G16155, GB1, ER, CLC-F, AT1G80200, PHOS32, ARF18, AT2G24300, AT4G36440, NF-YC4, AT3G03920, AT2G30000, AT2G07691, ATMG00530, KAC2,
AT3G29010, I-2, COL1, AT2G47720, RBL10, AT1G30470, AT3G10760, AT3G57480, AT5G08565, PP2A-3, SLP2, CTF18, AT3G51470, AT2G07827, SUN2, AT1G03150, GAMMA CAL1, WR3, LETM1, MTPA2, AT1G29370, COBL6, AT1G23980, AT1G18410, AT2G07825,
CUC2, ATMG00130, CXE5, DI21, AT3G04410, ITN1, IYO, AT3G49080, AGL72, AT3G60300, AT5G24810, AT2G36200, AT4G37560, AT4G00130, MIR162b, AT4G34332, AT4G30010, NAC004, TIP, AT2G32050, CSLD6, AT3G13277, AT3G01015, BPC7, SKL2,
AT4G37550, DHDPS1, CDEF1, AT1G68862, 5PTase14, AT1G18180, LKP2, HMGS, PGLP2, AT1G70360, AT1G29350, AT3G48660, AT3G54210, AT1G08890, RIE1, IREG1, AT5G44060, AT4G36420, LINC4, HDG12, EMB2794, ATS2, ATCG01230, CIP4.1, TOP6B,
AT1G23940, AT1G30740, ROPGEF12, BSK5, AT3G04140, AT5G07890, AT1G79870, AT3G24929, RCN1, AT3G12260, AT4G02725, HMA3, LTA2, GLDP1, ATBCAT-5, AT5G53140, AT4G39600, ATMG01310, UAH, FOLK, EID1, GLU1, AT3G26085, NAC012, AT3G57900,
AT3G27570, IMS1, AT1G76480, AT3G62990, LNG2, AT1G56700, VPS15, AT2G42510, FAH1, NOXY2, EXO84B, AT5G18750, AT4G10430, AT4G39865, AT4G09360, AT4G35610, AT1G67060, AT3G08680, ISU2, AT3G25855, EDR2, AT3G51010, AT1G10385, AT1G55625, AT5G37340,
AT4G37235, AT5G49430, AT5G53045, AT1G07300, AT3G30380, RNS1, ACHT2, AT5G58150, PEP, Tic20-IV, AT5G41850, AT4G19650, AT3G27550, AT3G02832, AT3G27555, AT5G23411, GTE7, AT2G26130, AT3G01170, NF-YA2, CDS1, CLUB, HB-7, MIR156a, petN,
AT5G28340, ATCG00905, AT5G57610, AT4G26542, AGL26, AT3G14870, XERICO, HVA22K, MTPA1
